Biotin biosynthesis in Helicobacter saguini

Class: Cofactor biosynthesis. Proteins placed by automatic annotation (unreviewed entries).

Sub-pathway: biotin from 7,8-diaminononanoate
Step 2 of 2: biotin synthase (EC 2.8.1.6). Genes: bioB (LS64_004700, A0A347VPJ2)
  (4R,5S)-dethiobiotin + (sulfur carrier)-SH + 2 reduced [2Fe-2S]-[ferredoxin] + 2 S-adenosyl-L-methionine = (sulfur carrier)-H + biotin + 2 5'-deoxyadenosine + 2 L-methionine + 2 oxidized [2Fe-2S]-[ferredoxin] [RHEA:22060]

Not placed at a step:
Other members. Genes: LS64_003555 (A0A347VVQ3)
